# Protein modification > phosphorylation > TKL protein kinase superfamily > LRR-X protein kinase families > protein kinase (LRR-Xa)

Organism: Solanum tuberosum
Source: MapMan bin assignment (PLAZA 5.0)

Genes assigned to this bin (6):
- LOC102582671 (probable inactive receptor kinase At1g27190)
- LOC102585976 (probable inactive receptor kinase At1g27190)
- LOC102591662 (probably inactive leucine-rich repeat receptor-like protein kinase At5g48380)
- LOC102599117 (probably inactive leucine-rich repeat receptor-like protein kinase At5g48380)
- LOC102599851 (probable inactive receptor kinase At1g27190)
- PGSC0003DMG401029358

Identifier: 18.4.1.10.1
Parent bin: Protein modification > phosphorylation > TKL protein kinase superfamily > LRR-X protein kinase families
